Butanoate metabolism - Pontibacter korlensis
KEGG pathway pko00650
Organism: Pontibacter korlensis (Prokaryotes > Bacteria > Bacteroidota > Pontibacter)
Genes are placed on KEGG's reference pathway by orthology. The organism may not use every step.
Class: Metabolism > Carbohydrate metabolism

Reactions
  Acetyl-CoA <=> Acetoacetyl-CoA. 2 Acetyl-CoA <=> CoA + Acetoacetyl-CoA (R00238, EC 2.3.1.9). Catalysed by acetyl-CoA C-acetyltransferase: PKOR_14875.
  (S)-3-Hydroxy-3-methylglutaryl-CoA => Acetoacetate + Acetyl-CoA. (S)-3-Hydroxy-3-methylglutaryl-CoA <=> Acetyl-CoA + Acetoacetate (R01360, EC 4.1.3.4). Catalysed by hydroxymethylglutaryl-CoA lyase: PKOR_21580.
  Succinate semialdehyde => Succinate. Succinate semialdehyde + NAD+ + H2O <=> Succinate + NADH + H+ (R00713, EC 1.2.1.16). Catalysed by succinate-semialdehyde dehydrogenase / glutarate-semialdehyde dehydrogenase: gabD (PKOR_20530).
  Succinate semialdehyde => Succinate. Succinate semialdehyde + NADP+ + H2O <=> Succinate + NADPH + H+ (R00714, EC 1.2.1.16, 1.2.1.79). Catalysed by succinate-semialdehyde dehydrogenase / glutarate-semialdehyde dehydrogenase: gabD.
  Acetoacetate <=> Acetoacetyl-CoA. Succinyl-CoA + Acetoacetate <=> Succinate + Acetoacetyl-CoA (R00410, EC 2.8.3.5). Catalysed by 3-oxoacid CoA-transferase subunit A: PKOR_16935; 3-oxoacid CoA-transferase subunit B: PKOR_16930.
  Succinate <=> Fumarate. Quinone + Succinate <=> Hydroquinone + Fumarate (R02164, EC 1.3.5.1). Catalysed by succinate dehydrogenase flavoprotein subunit: sdhA (PKOR_22020); succinate dehydrogenase iron-sulfur subunit: PKOR_22025; succinate dehydrogenase cytochrome b subunit: PKOR_22015.
  Pyruvate => (S)-2-Acetolactate. (S)-2-Acetolactate + CO2 <=> 2 Pyruvate (R00226, EC 2.2.1.6). Catalysed by acetolactate synthase I/II/III large subunit: PKOR_13895; acetolactate synthase I/III small subunit: PKOR_13900.
  Crotonoyl-CoA <=> (S)-3-Hydroxybutanoyl-CoA. (S)-3-Hydroxybutanoyl-CoA <=> Crotonoyl-CoA + H2O (R03026, EC 4.2.1.150). Catalysed by short-chain-enoyl-CoA hydratase: PKOR_03870.
  (S)-3-Hydroxybutanoyl-CoA <=> Acetoacetyl-CoA. (S)-3-Hydroxybutanoyl-CoA + NAD+ <=> Acetoacetyl-CoA + NADH + H+ (R01975, EC 1.1.1.35). Catalysed by 3-hydroxyacyl-CoA dehydrogenase: PKOR_04355.
  (S)-3-Hydroxybutanoyl-CoA <=> Acetoacetyl-CoA. (S)-3-Hydroxybutanoyl-CoA + NADP+ <=> Acetoacetyl-CoA + NADPH + H+ (R01976, EC 1.1.1.157). Catalysed by 3-hydroxybutyryl-CoA dehydrogenase: PKOR_05180, PKOR_06650, PKOR_14570, PKOR_16605.
